# RNA polymerase - Burkholderia cenocepacia H111
KEGG pathway bceo03020
Organism: Burkholderia cenocepacia H111 (Prokaryotes > Bacteria > Betaproteobacteria > Burkholderia)
Genes are placed on KEGG's reference pathway by orthology. The organism may not use every step.
Class: Genetic Information Processing > Transcription

[Genes]
- rpoB (I35_0216): DNA-directed RNA polymerase beta subunit [K03043; EC 2.7.7.6]
- rpoC (I35_0217): DNA-directed RNA polymerase beta' subunit [K03046; EC 2.7.7.6]
- rpoA (I35_0250): DNA-directed RNA polymerase alpha subunit [K03040; EC 2.7.7.6]
- rpoZ (I35_0858): DNA-directed RNA polymerase omega subunit [K03060; EC 2.7.7.6]
